EMBL GEMs Kribbella flavida DSM 17836: Amino acids and related molecules
Organism: Kribbella flavida DSM 17836
13 reactions and 7 genes.
The model file names no subsystems; reactions are grouped by the subsystem or pathway that their identifiers have in BiGG, VMH, KEGG or MetaCyc, so a group may be only a fragment of its pathway.

reaction | equation | compartment | EC | gene rule | PMID
Arginase | L-Arginine + H2O -> Urea + L Ornithine | cytosol | 3.5.3.1 | WP_083792913.1 | -
Ornithine transacetylase | N2-Acetyl-L-ornithine + L-Glutamate <-> N-Acetyl-L-glutamate + L Ornithine | cytosol | 2.3.1.35 | - | -
D alanyl aminopeptidase | D-Alanyl-D-alanine + H2O -> 2 D-Alanine | extracellular space | 3.4.13.22 | WP_012918992.1 | -
Dihydroxy acid dehydratase  2 3 dihydroxy 3 methylpentanoate | (R)-2,3-Dihydroxy-3-methylpentanoate -> H2O + R 2 Oxo 3 methylpentanoate | cytosol | - | WP_012924175.1 | -
Isoleucine dehydrogenase | H2O + L-Isoleucine + Nicotinamide adenine dinucleotide <-> H+ + Nicotinamide adenine dinucleotide - reduced + Ammonium + R 2 Oxo 3 methylpentanoate | cytosol | 1.4.1.20, 1.4.1.9 | - | -
Gamma glutamyltransferase | Reduced glutathione + H2O <-> Cys-Gly + L-Glutamate | extracellular space | 3.4.19, 3.4.19.13 | WP_012922289.1 | -
Imidazolonepropionase | H2O + 4-Imidazolone-5-propanoate -> N-Formimidoyl-L-glutamate | cytosol | 3.5.2, 3.5.2.7 | WP_012924313.1 | -
Formimidoylglutamase | H2O + N-Formimidoyl-L-glutamate -> L-Glutamate + Formamide | cytosol | 3.5.3.8 | - | -
Phosphoribosyl AMP cyclohydrolase | H+ + H2O + 1-(5-Phosphoribosyl)-AMP -> 1-(5-Phosphoribosyl)-5-[(5-phosphoribosylamino)methylideneamino]imidazole-4-carboxamide | cytosol | 3.5.4.19 | WP_012920681.1 | -
5 deoxyribos 5 ylhomocysteinase | H2O + S-Ribosyl-L-homocysteine -> L-Homocysteine + D-Ribose | cytosol | 4.4.1.21 | - | -
Sulfinoalanine decarboxylase | L-Cysteate -> CO2 + Taurine | cytosol | 4.1.1.15, 4.1.1.29 | - | -
O succinylhomoserine lyase  methanethiol | O-Succinyl-L-homoserine + Methanethiol -> H+ + L-Methionine + Succinate | cytosol | 4.2.99.9 | - | -
Tryptophanase  L cysteine | L-Cysteine + H2O -> H+ + Hydrogen sulfide + Ammonium + Pyruvate | cytosol | 4.4.1.1, 4.4.1.28, 4.4.1.8 | WP_063822782.1 | -